MapMan bin: Vesicle trafficking > post-Golgi trafficking > vesicle tethering > Golgin-mediated tethering > golgin (CASP)
Species: Setaria italica
Database: MapMan bin assignment (PLAZA 5.0)
Identifier: 22.3.4.10.2
Parent bin: Vesicle trafficking > post-Golgi trafficking > vesicle tethering > Golgin-mediated tethering

Genes assigned to this bin (1):
- Seita.9G119900
